Tyrosine, Tryptophan, and Phenylalanine Metabolism in Spiribacter curvatus UAH SP71
Subsystem of EMBL GEMs Spiribacter curvatus UAH SP71, a genome-scale metabolic model of Spiribacter curvatus UAH SP71. It holds 19 reactions and 22 genes.
The model file names no subsystems; reactions are grouped by the subsystem or pathway that their identifiers have in BiGG, VMH, KEGG or MetaCyc, so a group may be only a fragment of its pathway.

1. 3-deoxy-D-arabino-heptulosonate 7-phosphate synthetase (DDPA), EC 2.5.1.54
   D-Erythrose 4-phosphate + H2O + Phosphoenolpyruvate → 2-Dehydro-3-deoxy-D-arabino-heptonate 7-phosphate + Phosphate  (cytosol)
   Genes: WP_023367792.1

2. 3-dehydroquinate synthase (DHQS), EC 4.2.3.4
   2-Dehydro-3-deoxy-D-arabino-heptonate 7-phosphate → 3-Dehydroquinate + Phosphate  (cytosol)
   Genes: WP_023365309.1

3. 3-dehydroquinate dehydratase, irreversible (DHQTi), EC 4.2.1.10
   3-Dehydroquinate → 3-Dehydroshikimate + H2O  (cytosol)
   Genes: WP_023364947.1

4. Shikimate dehydrogenase (SHK3Dr), EC 1.1.1.282
   3-Dehydroshikimate + H+ + NADPH ⇌ NADP+ + Shikimate  (cytosol)
   Genes: WP_023365295.1

5. Shikimate kinase (SHKK), EC 2.7.1.71
   ATP + Shikimate → ADP + H+ + Shikimate 5-phosphate  (cytosol)
   Genes: WP_023365311.1 or WP_023365754.1

6. 3-phosphoshikimate 1-carboxyvinyltransferase (PSCVT), EC 2.5.1.19
   Phosphoenolpyruvate + Shikimate 5-phosphate ⇌ 5-O-(1-Carboxyvinyl)-3-phosphoshikimate + Phosphate  (cytosol)
   Genes: WP_023366095.1

7. Chorismate synthase (CHORS), EC 4.2.3.5
   5-O-(1-Carboxyvinyl)-3-phosphoshikimate → Chorismate + Phosphate  (cytosol)
   Genes: WP_023367559.1

8. Anthranilate synthase (ANS), EC 4.1.3.27
   Chorismate + L-Glutamine → Anthranilate + L-Glutamate + H+ + Pyruvate  (cytosol)
   Genes: WP_023365461.1 and WP_023365463.1

9. Anthranilate phosphoribosyltransferase (ANPRT), EC 2.4.2.18
   Anthranilate + 5-Phospho-alpha-D-ribose 1-diphosphate → Diphosphate + N-(5-Phospho-D-ribosyl)anthranilate  (cytosol)
   Genes: WP_041381583.1

10. Phosphoribosylanthranilate isomerase (irreversible) (PRAIi), EC 5.3.1.24
   N-(5-Phospho-D-ribosyl)anthranilate → 1-(2-Carboxyphenylamino)-1-deoxy-D-ribulose 5-phosphate  (cytosol)
   Genes: WP_077176354.1

11. Indole-3-glycerol-phosphate synthase (IGPS), EC 4.1.1.48
   1-(2-Carboxyphenylamino)-1-deoxy-D-ribulose 5-phosphate + H+ → C'-(3-Indolyl)-glycerol 3-phosphate + CO2 + H2O  (cytosol)
   Genes: WP_023365467.1

12. Tryptophan synthase (indoleglycerol phosphate) (TRPS1), EC 4.2.1.20
   C'-(3-Indolyl)-glycerol 3-phosphate + L-Serine → Glyceraldehyde 3-phosphate + H2O + L-Tryptophan  (cytosol)
   Genes: WP_077176353.1 or (WP_023367212.1 and WP_023367540.1) or (WP_023367540.1 and WP_077176353.1)

13. Tryptophan synthase (indoleglycerol phosphate) (TRPS3), EC 4.2.1.20
   C'-(3-Indolyl)-glycerol 3-phosphate → Glyceraldehyde 3-phosphate + Indole  (cytosol)
   Genes: WP_023367540.1

14. Tryptophan synthase (indole) (TRPS2), EC 4.2.1.20
   Indole + L-Serine → H2O + L-Tryptophan  (cytosol)
   Genes: WP_023367212.1 or WP_077176353.1

15. Phenylalanine transaminase (PHETA1), EC 2.6.1.9
   2-Oxoglutarate + L-Phenylalanine ⇌ L-Glutamate + Phenylpyruvate  (cytosol)
   Genes: WP_023364959.1 or WP_023365719.1 or WP_023367259.1 or WP_041381646.1

16. Tyrosine transaminase (TYRTA), EC 2.6.1.1, 2.6.1.5, 2.6.1.57
   2-Oxoglutarate + L-Tyrosine ⇌ 3-(4-Hydroxyphenyl)pyruvate + L-Glutamate  (cytosol)
   Genes: WP_023365719.1 or WP_023367259.1 or WP_041381646.1

17. Chorismate mutase (CHORM), EC 5.4.99.5
   Chorismate → Prephenate  (cytosol)
   Genes: WP_023366091.1

18. Prephenate dehydrogenase (PPND), EC 1.3.1.12
   NAD+ + Prephenate → 3-(4-Hydroxyphenyl)pyruvate + CO2 + NADH  (cytosol)
   Genes: WP_023366093.1 or WP_023366095.1

19. Prephenate dehydratase (PPNDH), EC 4.2.1.91
   H+ + Prephenate → CO2 + H2O + Phenylpyruvate  (cytosol)
   Genes: WP_023366091.1